Organism: Allobranchiibius huperziae. Proteins placed by automatic annotation (unreviewed entries).

Other members. Genes: lspA (HNR15_002065, A0A853DCN0)

Pathway: lipoprotein biosynthesis (signal peptide cleavage) (protein modification) in Allobranchiibius huperziae.
